MapMan bin: Amino acid metabolism > degradation > arginine > urease accessory protein activities
Species: Tarenaya hassleriana
Database: MapMan bin assignment (PLAZA 5.0)
Identifier: 4.2.1.3
Parent bin: Amino acid metabolism > degradation > arginine
Child terms with annotated genes: Amino acid metabolism > degradation > arginine > urease accessory protein activities > urease accessory protein (ureD) (1); Amino acid metabolism > degradation > arginine > urease accessory protein activities > urease accessory protein (ureG) (1)

Amino acid metabolism > degradation > arginine > urease accessory protein activities > urease accessory protein (ureD) (1):
- THA.LOC104798560

Amino acid metabolism > degradation > arginine > urease accessory protein activities > urease accessory protein (ureG) (1):
- THA.LOC104812667
